RNA processing > organelle machinery > RNA modification > C-to-U RNA editing > PPR-type RNA editing factor activities > RNA editing factor (MEF1)
Brassica napus, MapMan bin assignment (PLAZA 5.0)

Identifier: 16.11.3.3.4.3
Parent bin: RNA processing > organelle machinery > RNA modification > C-to-U RNA editing > PPR-type RNA editing factor activities

Genes assigned to this bin (2):
- A10p10170
- C09p42140
